AGORA2 Clostridiales sp 1 7 47FAA: Nucleotide salvage pathway
Organism: Clostridiales sp 1 7 47FAA
4 reactions and 3 genes.

1. Adenine Phosphoribosyltransferase (ADPT), EC 2.4.2.7, 2.4.2.8
   Adenine + 5-Phospho-alpha-D-ribose 1-diphosphate => AMP + Diphosphate  (cytosol)
   Genes: 457421.5.peg.4209

2. Guanine Phosphoribosyltransferase (GUAPRT), EC 2.4.2.22, 2.4.2.7, 2.4.2.8
   Guanine + 5-Phospho-alpha-D-ribose 1-diphosphate => GMP + Diphosphate  (cytosol)
   Genes: 457421.5.peg.2004

3. Hypoxanthine Phosphoribosyltransferase (Hypoxanthine) (HXPRT), EC 2.4.2.8
   Hypoxanthine + 5-Phospho-alpha-D-ribose 1-diphosphate => IMP + Diphosphate  (cytosol)
   Genes: 457421.5.peg.2004

4. uracil phosphoribosyltransferase (UPPRT), EC 2.4.2.9
   5-Phospho-alpha-D-ribose 1-diphosphate + uracil => Diphosphate + UMP  (cytosol)
   Genes: 457421.5.peg.602